EMBL GEMs Paracoccus alkenifer DSM 11593: Threonine and Lysine Metabolism
Organism: Paracoccus alkenifer DSM 11593
12 reactions and 17 genes.
The model file names no subsystems; reactions are grouped by the subsystem or pathway that their identifiers have in BiGG, VMH, KEGG or MetaCyc, so a group may be only a fragment of its pathway.

1. Aspartate kinase (ASPK), EC 2.7.2.4
   L-Aspartate + ATP <=> 4-Phospho-L-aspartate + ADP  (cytosol)
   Genes: WP_090849157.1

2. Aspartate-semialdehyde dehydrogenase (ASAD), EC 1.2.1.11
   L-Aspartate 4-semialdehyde + NADP+ + Phosphate <=> 4-Phospho-L-aspartate + H+ + NADPH  (cytosol)
   Genes: WP_090848700.1

3. L-allo-threonine dehydrogenase (ATHRDHr), EC 1.1.1.381
   L-Allo-threonine + NADP+ <=> L-2-Amino-3-oxobutanoate + H+ + NADPH  (cytosol)
   Genes: WP_090848453.1 or WP_090849001.1

4. Homoserine dehydrogenase (NADPH) (HSDy), EC 1.1.1.3
   L-Homoserine + NADP+ <=> L-Aspartate 4-semialdehyde + H+ + NADPH  (cytosol)
   Genes: WP_090844217.1

5. Dihydrodipicolinate synthase (DHDPS)
   L-Aspartate 4-semialdehyde + Pyruvate => 2,3-Dihydrodipicolinate + H+ + 2 H2O  (cytosol)
   Genes: WP_090846033.1 or WP_090846869.1 or WP_090847723.1 or WP_090848205.1

6. Dihydrodipicolinate reductase (NADPH) (DHDPRy), EC 1.3.1.26
   2,3-Dihydrodipicolinate + H+ + NADPH => NADP+ + 2,3,4,5-Tetrahydrodipicolinate  (cytosol)
   Genes: WP_090848689.1

7. Tetrahydrodipicolinate succinylase (THDPS), EC 2.3.1.117
   H2O + Succinyl-CoA + 2,3,4,5-Tetrahydrodipicolinate => CoA + N-Succinyl-2-L-amino-6-oxoheptanedioate  (cytosol)
   Genes: WP_090848203.1

8. Succinyldiaminopimelate transaminase (SDPTA), EC 2.6.1.17
   2-Oxoglutarate + N-Succinyl-LL-2,6-diaminoheptanedioate <=> L-Glutamate + N-Succinyl-2-L-amino-6-oxoheptanedioate  (cytosol)
   Genes: WP_090844556.1 or WP_090847972.1

9. Succinyl-diaminopimelate desuccinylase (SDPDS), EC 3.5.1.18
   H2O + N-Succinyl-LL-2,6-diaminoheptanedioate => LL-2,6-Diaminoheptanedioate + Succinate  (cytosol)
   Genes: WP_090845543.1

10. Diaminopimelate epimerase (DAPE), EC 5.1.1.7
   LL-2,6-Diaminoheptanedioate <=> Meso-2,6-Diaminoheptanedioate  (cytosol)
   Genes: WP_090848691.1

11. Diaminopimelate decarboxylase (DAPDC), EC 4.1.1.20
   Meso-2,6-Diaminoheptanedioate + H+ => CO2 + L-Lysine  (cytosol)
   Genes: WP_090845027.1

12. Threonine synthase (THRS), EC 4.2.3.1
   H2O + O-Phospho-L-homoserine => Phosphate + L-Threonine  (cytosol)
   Genes: WP_090845555.1